Eucgr.G02067 targets (part 5 of 7)
Eucalyptus grandis, PlantRegMap

Method: promoter scan with the factor's binding motif, no further support

Genes with the motif in their promoter, continued:
Eucgr.G02490, Eucgr.G02492, Eucgr.G02493, Eucgr.G02494, Eucgr.G02496, Eucgr.G02497, Eucgr.G02498, Eucgr.G02499, Eucgr.G02500, Eucgr.G02501, Eucgr.G02505, Eucgr.G02506, Eucgr.G02508, Eucgr.G02514, Eucgr.G02516, Eucgr.G02517, Eucgr.G02519, Eucgr.G02520, Eucgr.G02531, Eucgr.G02532, Eucgr.G02543, Eucgr.G02544, Eucgr.G02547, Eucgr.G02548, Eucgr.G02551,
Eucgr.G02552, Eucgr.G02553, Eucgr.G02556, Eucgr.G02557, Eucgr.G02559, Eucgr.G02560, Eucgr.G02561, Eucgr.G02563, Eucgr.G02564, Eucgr.G02567, Eucgr.G02568, Eucgr.G02569, Eucgr.G02570, Eucgr.G02572, Eucgr.G02573, Eucgr.G02575, Eucgr.G02576, Eucgr.G02579, Eucgr.G02581, Eucgr.G02582, Eucgr.G02584, Eucgr.G02585, Eucgr.G02589, Eucgr.G02593, Eucgr.G02598,
Eucgr.G02600, Eucgr.G02601, Eucgr.G02607, Eucgr.G02608, Eucgr.G02615, Eucgr.G02621, Eucgr.G02625, Eucgr.G02628, Eucgr.G02629, Eucgr.G02632, Eucgr.G02633, Eucgr.G02636, Eucgr.G02637, Eucgr.G02639, Eucgr.G02642, Eucgr.G02649, Eucgr.G02652, Eucgr.G02654, Eucgr.G02657, Eucgr.G02658, Eucgr.G02661, Eucgr.G02662, Eucgr.G02663, Eucgr.G02665, Eucgr.G02674,
Eucgr.G02678, Eucgr.G02679, Eucgr.G02680, Eucgr.G02689, Eucgr.G02693, Eucgr.G02696, Eucgr.G02697, Eucgr.G02698, Eucgr.G02699, Eucgr.G02700, Eucgr.G02703, Eucgr.G02706, Eucgr.G02709, Eucgr.G02711, Eucgr.G02715, Eucgr.G02717, Eucgr.G02719, Eucgr.G02721, Eucgr.G02723, Eucgr.G02724, Eucgr.G02726, Eucgr.G02727, Eucgr.G02729, Eucgr.G02732, Eucgr.G02733,
Eucgr.G02737, Eucgr.G02738, Eucgr.G02744, Eucgr.G02745, Eucgr.G02748, Eucgr.G02755, Eucgr.G02759, Eucgr.G02769, Eucgr.G02770, Eucgr.G02771, Eucgr.G02772, Eucgr.G02773, Eucgr.G02774, Eucgr.G02778, Eucgr.G02780, Eucgr.G02782, Eucgr.G02783, Eucgr.G02785, Eucgr.G02787, Eucgr.G02788, Eucgr.G02789, Eucgr.G02792, Eucgr.G02793, Eucgr.G02796, Eucgr.G02798,
Eucgr.G02799, Eucgr.G02802, Eucgr.G02804, Eucgr.G02805, Eucgr.G02806, Eucgr.G02807, Eucgr.G02809, Eucgr.G02810, Eucgr.G02811, Eucgr.G02812, Eucgr.G02813, Eucgr.G02815, Eucgr.G02816, Eucgr.G02818, Eucgr.G02836, Eucgr.G02837, Eucgr.G02838, Eucgr.G02840, Eucgr.G02845, Eucgr.G02848, Eucgr.G02849, Eucgr.G02852, Eucgr.G02854, Eucgr.G02855, Eucgr.G02857,
Eucgr.G02858, Eucgr.G02863, Eucgr.G02864, Eucgr.G02865, Eucgr.G02867, Eucgr.G02868, Eucgr.G02872, Eucgr.G02874, Eucgr.G02876, Eucgr.G02877, Eucgr.G02878, Eucgr.G02886, Eucgr.G02887, Eucgr.G02889, Eucgr.G02891, Eucgr.G02895, Eucgr.G02902, Eucgr.G02904, Eucgr.G02905, Eucgr.G02908, Eucgr.G02909, Eucgr.G02915, Eucgr.G02917, Eucgr.G02918, Eucgr.G02919,
Eucgr.G02920, Eucgr.G02921, Eucgr.G02923, Eucgr.G02926, Eucgr.G02933, Eucgr.G02935, Eucgr.G02936, Eucgr.G02939, Eucgr.G02940, Eucgr.G02941, Eucgr.G02945, Eucgr.G02948, Eucgr.G02951, Eucgr.G02959, Eucgr.G02960, Eucgr.G02961, Eucgr.G02963, Eucgr.G02966, Eucgr.G02969, Eucgr.G02970, Eucgr.G02977, Eucgr.G02980, Eucgr.G02989, Eucgr.G02990, Eucgr.G02991,
Eucgr.G02996, Eucgr.G03003, Eucgr.G03012, Eucgr.G03016, Eucgr.G03019, Eucgr.G03021, Eucgr.G03023, Eucgr.G03024, Eucgr.G03028, Eucgr.G03029, Eucgr.G03030, Eucgr.G03032, Eucgr.G03034, Eucgr.G03035, Eucgr.G03036, Eucgr.G03037, Eucgr.G03038, Eucgr.G03044, Eucgr.G03049, Eucgr.G03052, Eucgr.G03055, Eucgr.G03056, Eucgr.G03058, Eucgr.G03059, Eucgr.G03061,
Eucgr.G03063, Eucgr.G03065, Eucgr.G03066, Eucgr.G03067, Eucgr.G03070, Eucgr.G03072, Eucgr.G03075, Eucgr.G03078, Eucgr.G03080, Eucgr.G03081, Eucgr.G03082, Eucgr.G03086, Eucgr.G03087, Eucgr.G03088, Eucgr.G03089, Eucgr.G03093, Eucgr.G03094, Eucgr.G03095, Eucgr.G03096, Eucgr.G03100, Eucgr.G03102, Eucgr.G03104, Eucgr.G03106, Eucgr.G03107, Eucgr.G03111,
Eucgr.G03116, Eucgr.G03118, Eucgr.G03119, Eucgr.G03121, Eucgr.G03122, Eucgr.G03127, Eucgr.G03134, Eucgr.G03135, Eucgr.G03139, Eucgr.G03140, Eucgr.G03141, Eucgr.G03143, Eucgr.G03150, Eucgr.G03160, Eucgr.G03162, Eucgr.G03163, Eucgr.G03169, Eucgr.G03170, Eucgr.G03176, Eucgr.G03177, Eucgr.G03181, Eucgr.G03182, Eucgr.G03183, Eucgr.G03185, Eucgr.G03187,
Eucgr.G03188, Eucgr.G03189, Eucgr.G03192, Eucgr.G03194, Eucgr.G03195, Eucgr.G03197, Eucgr.G03198, Eucgr.G03199, Eucgr.G03200, Eucgr.G03206, Eucgr.G03207, Eucgr.G03208, Eucgr.G03212, Eucgr.G03215, Eucgr.G03217, Eucgr.G03218, Eucgr.G03219, Eucgr.G03220, Eucgr.G03222, Eucgr.G03224, Eucgr.G03225, Eucgr.G03226, Eucgr.G03227, Eucgr.G03228, Eucgr.G03231,
Eucgr.G03234, Eucgr.G03235, Eucgr.G03238, Eucgr.G03239, Eucgr.G03244, Eucgr.G03246, Eucgr.G03247, Eucgr.G03249, Eucgr.G03250, Eucgr.G03254, Eucgr.G03255, Eucgr.G03258, Eucgr.G03259, Eucgr.G03260, Eucgr.G03261, Eucgr.G03263, Eucgr.G03264, Eucgr.G03266, Eucgr.G03269, Eucgr.G03270, Eucgr.G03272, Eucgr.G03274, Eucgr.G03278, Eucgr.G03280, Eucgr.G03281,
Eucgr.G03282, Eucgr.G03283, Eucgr.G03284, Eucgr.G03286, Eucgr.G03290, Eucgr.G03293, Eucgr.G03295, Eucgr.G03302, Eucgr.G03325, Eucgr.G03329, Eucgr.G03332, Eucgr.G03334, Eucgr.G03335, Eucgr.G03341, Eucgr.G03349, Eucgr.G03350, Eucgr.G03357, Eucgr.G03359, Eucgr.G03361, Eucgr.G03362, Eucgr.G03364, Eucgr.G03366, Eucgr.G03369, Eucgr.G03372, Eucgr.G03374,
Eucgr.G03380, Eucgr.G03384, Eucgr.G03385, Eucgr.G03386, Eucgr.G03388, Eucgr.G03389, Eucgr.G03392, Eucgr.G03393, Eucgr.G03398, Eucgr.G03400, Eucgr.G03401, Eucgr.G03402, Eucgr.G03403, Eucgr.G03407, Eucgr.G03408, Eucgr.G03409, Eucgr.G03412, Eucgr.G03419, Eucgr.G03420, Eucgr.H00007, Eucgr.H00009, Eucgr.H00014, Eucgr.H00019, Eucgr.H00020, Eucgr.H00023,
Eucgr.H00024, Eucgr.H00025, Eucgr.H00026, Eucgr.H00027, Eucgr.H00032, Eucgr.H00034, Eucgr.H00036, Eucgr.H00037, Eucgr.H00038, Eucgr.H00039, Eucgr.H00041, Eucgr.H00047, Eucgr.H00049, Eucgr.H00052, Eucgr.H00054, Eucgr.H00055, Eucgr.H00058, Eucgr.H00059, Eucgr.H00066, Eucgr.H00070, Eucgr.H00072, Eucgr.H00073, Eucgr.H00077, Eucgr.H00079, Eucgr.H00086,
Eucgr.H00089, Eucgr.H00090, Eucgr.H00092, Eucgr.H00094, Eucgr.H00103, Eucgr.H00104, Eucgr.H00111, Eucgr.H00112, Eucgr.H00114, Eucgr.H00115, Eucgr.H00116, Eucgr.H00117, Eucgr.H00118, Eucgr.H00119, Eucgr.H00126, Eucgr.H00127, Eucgr.H00128, Eucgr.H00130, Eucgr.H00133, Eucgr.H00135, Eucgr.H00136, Eucgr.H00137, Eucgr.H00138, Eucgr.H00140, Eucgr.H00141,
Eucgr.H00142, Eucgr.H00143, Eucgr.H00144, Eucgr.H00146, Eucgr.H00149, Eucgr.H00151, Eucgr.H00153, Eucgr.H00154, Eucgr.H00155, Eucgr.H00157, Eucgr.H00158, Eucgr.H00166, Eucgr.H00167, Eucgr.H00168, Eucgr.H00173, Eucgr.H00174, Eucgr.H00178, Eucgr.H00181, Eucgr.H00182, Eucgr.H00183, Eucgr.H00184, Eucgr.H00185, Eucgr.H00186, Eucgr.H00189, Eucgr.H00191,
Eucgr.H00192, Eucgr.H00193, Eucgr.H00196, Eucgr.H00199, Eucgr.H00200, Eucgr.H00206, Eucgr.H00210, Eucgr.H00217, Eucgr.H00218, Eucgr.H00220, Eucgr.H00224, Eucgr.H00225, Eucgr.H00226, Eucgr.H00227, Eucgr.H00229, Eucgr.H00232, Eucgr.H00234, Eucgr.H00235, Eucgr.H00237, Eucgr.H00238, Eucgr.H00239, Eucgr.H00243, Eucgr.H00247, Eucgr.H00249, Eucgr.H00250,
Eucgr.H00251, Eucgr.H00252, Eucgr.H00253, Eucgr.H00255, Eucgr.H00256, Eucgr.H00257, Eucgr.H00259, Eucgr.H00260, Eucgr.H00263, Eucgr.H00266, Eucgr.H00268, Eucgr.H00277, Eucgr.H00279, Eucgr.H00280, Eucgr.H00282, Eucgr.H00284, Eucgr.H00292, Eucgr.H00294, Eucgr.H00295, Eucgr.H00296, Eucgr.H00297, Eucgr.H00302, Eucgr.H00303, Eucgr.H00307, Eucgr.H00308,
Eucgr.H00310, Eucgr.H00312, Eucgr.H00313, Eucgr.H00330, Eucgr.H00332, Eucgr.H00337, Eucgr.H00339, Eucgr.H00341, Eucgr.H00343, Eucgr.H00348, Eucgr.H00355, Eucgr.H00360, Eucgr.H00366, Eucgr.H00367, Eucgr.H00374, Eucgr.H00375, Eucgr.H00378, Eucgr.H00384, Eucgr.H00387, Eucgr.H00389, Eucgr.H00391, Eucgr.H00403, Eucgr.H00404, Eucgr.H00406, Eucgr.H00407,
Eucgr.H00408, Eucgr.H00409, Eucgr.H00411, Eucgr.H00412, Eucgr.H00413, Eucgr.H00418, Eucgr.H00419, Eucgr.H00420, Eucgr.H00423, Eucgr.H00428, Eucgr.H00429, Eucgr.H00431, Eucgr.H00432, Eucgr.H00433, Eucgr.H00442, Eucgr.H00449, Eucgr.H00452, Eucgr.H00453, Eucgr.H00455, Eucgr.H00457, Eucgr.H00460, Eucgr.H00461, Eucgr.H00462, Eucgr.H00463, Eucgr.H00469,
Eucgr.H00485, Eucgr.H00489, Eucgr.H00494, Eucgr.H00496, Eucgr.H00498, Eucgr.H00501, Eucgr.H00532, Eucgr.H00533, Eucgr.H00534, Eucgr.H00536, Eucgr.H00537, Eucgr.H00538, Eucgr.H00539, Eucgr.H00541, Eucgr.H00542, Eucgr.H00547, Eucgr.H00548, Eucgr.H00549, Eucgr.H00551, Eucgr.H00552, Eucgr.H00554, Eucgr.H00555, Eucgr.H00557, Eucgr.H00559, Eucgr.H00560,
Eucgr.H00571, Eucgr.H00572, Eucgr.H00573, Eucgr.H00574, Eucgr.H00578, Eucgr.H00581, Eucgr.H00583, Eucgr.H00584, Eucgr.H00585, Eucgr.H00586, Eucgr.H00588, Eucgr.H00589, Eucgr.H00590, Eucgr.H00591, Eucgr.H00595, Eucgr.H00600, Eucgr.H00609, Eucgr.H00610, Eucgr.H00611, Eucgr.H00613, Eucgr.H00614, Eucgr.H00615, Eucgr.H00616, Eucgr.H00629, Eucgr.H00640,
Eucgr.H00642, Eucgr.H00643, Eucgr.H00648, Eucgr.H00649, Eucgr.H00652, Eucgr.H00656, Eucgr.H00660, Eucgr.H00664, Eucgr.H00670, Eucgr.H00674, Eucgr.H00675, Eucgr.H00677, Eucgr.H00678, Eucgr.H00679, Eucgr.H00683, Eucgr.H00686, Eucgr.H00689, Eucgr.H00690, Eucgr.H00691, Eucgr.H00715, Eucgr.H00716, Eucgr.H00721, Eucgr.H00722, Eucgr.H00724, Eucgr.H00725,
Eucgr.H00726, Eucgr.H00728, Eucgr.H00729, Eucgr.H00730, Eucgr.H00731, Eucgr.H00732, Eucgr.H00736, Eucgr.H00737, Eucgr.H00738, Eucgr.H00739, Eucgr.H00741, Eucgr.H00743, Eucgr.H00745, Eucgr.H00748, Eucgr.H00749, Eucgr.H00751, Eucgr.H00752, Eucgr.H00753, Eucgr.H00754, Eucgr.H00755, Eucgr.H00757, Eucgr.H00758, Eucgr.H00759, Eucgr.H00761, Eucgr.H00762,
Eucgr.H00764, Eucgr.H00765, Eucgr.H00777, Eucgr.H00778, Eucgr.H00780, Eucgr.H00781, Eucgr.H00789, Eucgr.H00791, Eucgr.H00792, Eucgr.H00794, Eucgr.H00797, Eucgr.H00801, Eucgr.H00802, Eucgr.H00803, Eucgr.H00805, Eucgr.H00811, Eucgr.H00812, Eucgr.H00814, Eucgr.H00815, Eucgr.H00819, Eucgr.H00825, Eucgr.H00827, Eucgr.H00828, Eucgr.H00830, Eucgr.H00831,
Eucgr.H00832, Eucgr.H00838, Eucgr.H00840, Eucgr.H00844, Eucgr.H00845, Eucgr.H00847, Eucgr.H00848, Eucgr.H00850, Eucgr.H00851, Eucgr.H00853, Eucgr.H00854, Eucgr.H00855, Eucgr.H00863, Eucgr.H00872, Eucgr.H00874, Eucgr.H00877, Eucgr.H00879, Eucgr.H00883, Eucgr.H00885, Eucgr.H00889, Eucgr.H00890, Eucgr.H00891, Eucgr.H00892, Eucgr.H00893, Eucgr.H00897,
Eucgr.H00898, Eucgr.H00902, Eucgr.H00906, Eucgr.H00907, Eucgr.H00909, Eucgr.H00913, Eucgr.H00914, Eucgr.H00916, Eucgr.H00920, Eucgr.H00921, Eucgr.H00925, Eucgr.H00927, Eucgr.H00929, Eucgr.H00930, Eucgr.H00931, Eucgr.H00936, Eucgr.H00938, Eucgr.H00939, Eucgr.H00954, Eucgr.H00957, Eucgr.H00958, Eucgr.H00962, Eucgr.H00968, Eucgr.H00969, Eucgr.H00971,
Eucgr.H00974, Eucgr.H00995, Eucgr.H00996, Eucgr.H00997, Eucgr.H00998, Eucgr.H00999, Eucgr.H01000, Eucgr.H01001, Eucgr.H01007, Eucgr.H01011, Eucgr.H01012, Eucgr.H01013, Eucgr.H01014, Eucgr.H01015, Eucgr.H01022, Eucgr.H01027, Eucgr.H01028, Eucgr.H01029, Eucgr.H01033, Eucgr.H01034, Eucgr.H01035, Eucgr.H01037, Eucgr.H01040, Eucgr.H01041, Eucgr.H01042,
Eucgr.H01043, Eucgr.H01051, Eucgr.H01052, Eucgr.H01053, Eucgr.H01054, Eucgr.H01056, Eucgr.H01057, Eucgr.H01068, Eucgr.H01070, Eucgr.H01071, Eucgr.H01072, Eucgr.H01073, Eucgr.H01074, Eucgr.H01076, Eucgr.H01077, Eucgr.H01079, Eucgr.H01080, Eucgr.H01082, Eucgr.H01083, Eucgr.H01084, Eucgr.H01085, Eucgr.H01087, Eucgr.H01094, Eucgr.H01100, Eucgr.H01103,
Eucgr.H01104, Eucgr.H01105, Eucgr.H01106, Eucgr.H01107, Eucgr.H01109, Eucgr.H01110, Eucgr.H01112, Eucgr.H01113, Eucgr.H01114, Eucgr.H01115, Eucgr.H01116, Eucgr.H01150, Eucgr.H01151, Eucgr.H01152, Eucgr.H01153, Eucgr.H01156, Eucgr.H01157, Eucgr.H01158, Eucgr.H01160, Eucgr.H01169, Eucgr.H01172, Eucgr.H01174, Eucgr.H01175, Eucgr.H01176, Eucgr.H01181,
Eucgr.H01183, Eucgr.H01186, Eucgr.H01188, Eucgr.H01192, Eucgr.H01196, Eucgr.H01203, Eucgr.H01204, Eucgr.H01205, Eucgr.H01207, Eucgr.H01212, Eucgr.H01216, Eucgr.H01219, Eucgr.H01222, Eucgr.H01224, Eucgr.H01227, Eucgr.H01233, Eucgr.H01238, Eucgr.H01239, Eucgr.H01247, Eucgr.H01253, Eucgr.H01256, Eucgr.H01260, Eucgr.H01264, Eucgr.H01265, Eucgr.H01267,
Eucgr.H01268, Eucgr.H01269, Eucgr.H01270, Eucgr.H01271, Eucgr.H01278, Eucgr.H01283, Eucgr.H01288, Eucgr.H01292, Eucgr.H01299, Eucgr.H01302, Eucgr.H01303, Eucgr.H01304, Eucgr.H01305, Eucgr.H01309, Eucgr.H01313, Eucgr.H01317, Eucgr.H01318, Eucgr.H01320, Eucgr.H01321, Eucgr.H01323, Eucgr.H01324, Eucgr.H01333, Eucgr.H01337, Eucgr.H01339, Eucgr.H01344,
Eucgr.H01346, Eucgr.H01350, Eucgr.H01351, Eucgr.H01352, Eucgr.H01357, Eucgr.H01358, Eucgr.H01364, Eucgr.H01373, Eucgr.H01379, Eucgr.H01380, Eucgr.H01381, Eucgr.H01383, Eucgr.H01385, Eucgr.H01388, Eucgr.H01389, Eucgr.H01390, Eucgr.H01394, Eucgr.H01395, Eucgr.H01398, Eucgr.H01399, Eucgr.H01405, Eucgr.H01407, Eucgr.H01408, Eucgr.H01410, Eucgr.H01411,
Eucgr.H01415, Eucgr.H01417, Eucgr.H01420, Eucgr.H01425, Eucgr.H01427, Eucgr.H01428, Eucgr.H01433, Eucgr.H01438, Eucgr.H01440, Eucgr.H01444, Eucgr.H01446, Eucgr.H01447, Eucgr.H01451, Eucgr.H01455, Eucgr.H01462, Eucgr.H01463, Eucgr.H01465, Eucgr.H01466, Eucgr.H01467, Eucgr.H01468, Eucgr.H01469, Eucgr.H01473, Eucgr.H01475, Eucgr.H01477, Eucgr.H01478,
Eucgr.H01479, Eucgr.H01480, Eucgr.H01483, Eucgr.H01485, Eucgr.H01486, Eucgr.H01487, Eucgr.H01489, Eucgr.H01492, Eucgr.H01494, Eucgr.H01498, Eucgr.H01501, Eucgr.H01502, Eucgr.H01504, Eucgr.H01506, Eucgr.H01509, Eucgr.H01511, Eucgr.H01512, Eucgr.H01513, Eucgr.H01514, Eucgr.H01515, Eucgr.H01516, Eucgr.H01517, Eucgr.H01520, Eucgr.H01524, Eucgr.H01525,
Eucgr.H01529, Eucgr.H01532, Eucgr.H01534, Eucgr.H01551, Eucgr.H01553, Eucgr.H01562, Eucgr.H01563, Eucgr.H01569, Eucgr.H01571, Eucgr.H01584, Eucgr.H01588, Eucgr.H01589, Eucgr.H01593, Eucgr.H01598, Eucgr.H01603, Eucgr.H01604, Eucgr.H01605, Eucgr.H01611, Eucgr.H01613, Eucgr.H01615, Eucgr.H01616, Eucgr.H01618, Eucgr.H01619, Eucgr.H01620, Eucgr.H01627,
Eucgr.H01629, Eucgr.H01633, Eucgr.H01637, Eucgr.H01641, Eucgr.H01643, Eucgr.H01647, Eucgr.H01650, Eucgr.H01651, Eucgr.H01652, Eucgr.H01662, Eucgr.H01665, Eucgr.H01669, Eucgr.H01672, Eucgr.H01675, Eucgr.H01680, Eucgr.H01683, Eucgr.H01685, Eucgr.H01686, Eucgr.H01687, Eucgr.H01688, Eucgr.H01689, Eucgr.H01692, Eucgr.H01696, Eucgr.H01697, Eucgr.H01700,
Eucgr.H01701, Eucgr.H01702, Eucgr.H01706, Eucgr.H01710, Eucgr.H01714, Eucgr.H01725, Eucgr.H01728, Eucgr.H01729, Eucgr.H01736, Eucgr.H01738, Eucgr.H01747, Eucgr.H01749, Eucgr.H01763, Eucgr.H01770, Eucgr.H01781, Eucgr.H01783, Eucgr.H01784, Eucgr.H01785, Eucgr.H01789, Eucgr.H01796, Eucgr.H01798, Eucgr.H01801, Eucgr.H01806, Eucgr.H01809, Eucgr.H01817,
Eucgr.H01824, Eucgr.H01837, Eucgr.H01850, Eucgr.H01861, Eucgr.H01863, Eucgr.H01867, Eucgr.H01875, Eucgr.H01878, Eucgr.H01879, Eucgr.H01881, Eucgr.H01882, Eucgr.H01886, Eucgr.H01889, Eucgr.H01890, Eucgr.H01900, Eucgr.H01908, Eucgr.H01921, Eucgr.H01922, Eucgr.H01923, Eucgr.H01926, Eucgr.H01934, Eucgr.H01937, Eucgr.H01938, Eucgr.H01939, Eucgr.H01940,
Eucgr.H01941, Eucgr.H01951, Eucgr.H01952, Eucgr.H01953, Eucgr.H01970, Eucgr.H01971, Eucgr.H01972, Eucgr.H01973, Eucgr.H01976, Eucgr.H01977, Eucgr.H01980, Eucgr.H01981, Eucgr.H01983, Eucgr.H01991, Eucgr.H01998, Eucgr.H02001, Eucgr.H02007, Eucgr.H02008, Eucgr.H02010, Eucgr.H02016, Eucgr.H02021, Eucgr.H02025, Eucgr.H02026, Eucgr.H02035, Eucgr.H02040,
Eucgr.H02048, Eucgr.H02049, Eucgr.H02065, Eucgr.H02069, Eucgr.H02072, Eucgr.H02074, Eucgr.H02075, Eucgr.H02078, Eucgr.H02079, Eucgr.H02089, Eucgr.H02090, Eucgr.H02092, Eucgr.H02093, Eucgr.H02094, Eucgr.H02096, Eucgr.H02102, Eucgr.H02105, Eucgr.H02116, Eucgr.H02121, Eucgr.H02125, Eucgr.H02135, Eucgr.H02143, Eucgr.H02148, Eucgr.H02155, Eucgr.H02156,
Eucgr.H02163, Eucgr.H02164, Eucgr.H02167, Eucgr.H02177, Eucgr.H02189, Eucgr.H02212, Eucgr.H02213, Eucgr.H02217, Eucgr.H02219, Eucgr.H02220, Eucgr.H02224, Eucgr.H02226, Eucgr.H02227, Eucgr.H02228, Eucgr.H02229, Eucgr.H02230, Eucgr.H02233, Eucgr.H02234, Eucgr.H02236, Eucgr.H02237, Eucgr.H02240, Eucgr.H02243, Eucgr.H02260, Eucgr.H02264, Eucgr.H02267,
Eucgr.H02268, Eucgr.H02272, Eucgr.H02273, Eucgr.H02274, Eucgr.H02276, Eucgr.H02278, Eucgr.H02279, Eucgr.H02281, Eucgr.H02283, Eucgr.H02289, Eucgr.H02292, Eucgr.H02293, Eucgr.H02297, Eucgr.H02298, Eucgr.H02304, Eucgr.H02305, Eucgr.H02306, Eucgr.H02308, Eucgr.H02309, Eucgr.H02312, Eucgr.H02314, Eucgr.H02316, Eucgr.H02317, Eucgr.H02318, Eucgr.H02320,
Eucgr.H02321, Eucgr.H02324, Eucgr.H02325, Eucgr.H02329, Eucgr.H02330, Eucgr.H02335, Eucgr.H02338, Eucgr.H02344, Eucgr.H02348, Eucgr.H02353, Eucgr.H02356, Eucgr.H02362, Eucgr.H02364, Eucgr.H02370, Eucgr.H02383, Eucgr.H02386, Eucgr.H02387, Eucgr.H02392, Eucgr.H02394, Eucgr.H02396, Eucgr.H02398, Eucgr.H02407, Eucgr.H02410, Eucgr.H02414, Eucgr.H02417,
Eucgr.H02418, Eucgr.H02420, Eucgr.H02421, Eucgr.H02422, Eucgr.H02425, Eucgr.H02428, Eucgr.H02434, Eucgr.H02445, Eucgr.H02448, Eucgr.H02449, Eucgr.H02451, Eucgr.H02452, Eucgr.H02454, Eucgr.H02460, Eucgr.H02462, Eucgr.H02465, Eucgr.H02473, Eucgr.H02475, Eucgr.H02476, Eucgr.H02477, Eucgr.H02480, Eucgr.H02482, Eucgr.H02486, Eucgr.H02492, Eucgr.H02493,
Eucgr.H02494, Eucgr.H02495, Eucgr.H02499, Eucgr.H02501, Eucgr.H02502, Eucgr.H02514, Eucgr.H02516, Eucgr.H02519, Eucgr.H02522, Eucgr.H02537, Eucgr.H02543, Eucgr.H02545, Eucgr.H02546, Eucgr.H02547, Eucgr.H02548, Eucgr.H02549, Eucgr.H02550, Eucgr.H02551, Eucgr.H02555, Eucgr.H02559, Eucgr.H02560, Eucgr.H02562, Eucgr.H02563, Eucgr.H02566, Eucgr.H02568,
Eucgr.H02569, Eucgr.H02579, Eucgr.H02591, Eucgr.H02597, Eucgr.H02600, Eucgr.H02601, Eucgr.H02605, Eucgr.H02608, Eucgr.H02617, Eucgr.H02618, Eucgr.H02619, Eucgr.H02622, Eucgr.H02624, Eucgr.H02625, Eucgr.H02628, Eucgr.H02629, Eucgr.H02630, Eucgr.H02631, Eucgr.H02633, Eucgr.H02634, Eucgr.H02635, Eucgr.H02642, Eucgr.H02644, Eucgr.H02645, Eucgr.H02649,
Eucgr.H02650, Eucgr.H02653, Eucgr.H02654, Eucgr.H02671, Eucgr.H02674, Eucgr.H02676, Eucgr.H02683, Eucgr.H02685, Eucgr.H02688, Eucgr.H02689, Eucgr.H02691, Eucgr.H02692, Eucgr.H02701, Eucgr.H02702, Eucgr.H02705, Eucgr.H02714, Eucgr.H02715, Eucgr.H02736, Eucgr.H02738, Eucgr.H02744, Eucgr.H02747, Eucgr.H02748, Eucgr.H02752, Eucgr.H02758, Eucgr.H02768,
Eucgr.H02770, Eucgr.H02771, Eucgr.H02773, Eucgr.H02774, Eucgr.H02775, Eucgr.H02778, Eucgr.H02782, Eucgr.H02787, Eucgr.H02788, Eucgr.H02792, Eucgr.H02801, Eucgr.H02812, Eucgr.H02815, Eucgr.H02816, Eucgr.H02817, Eucgr.H02828, Eucgr.H02830, Eucgr.H02832, Eucgr.H02837, Eucgr.H02846, Eucgr.H02851, Eucgr.H02852, Eucgr.H02855, Eucgr.H02856, Eucgr.H02858,
Eucgr.H02864, Eucgr.H02867, Eucgr.H02870, Eucgr.H02874, Eucgr.H02876, Eucgr.H02882, Eucgr.H02886, Eucgr.H02889, Eucgr.H02894, Eucgr.H02896, Eucgr.H02900, Eucgr.H02901, Eucgr.H02904, Eucgr.H02908, Eucgr.H02910, Eucgr.H02911, Eucgr.H02912, Eucgr.H02913, Eucgr.H02914, Eucgr.H02916, Eucgr.H02917, Eucgr.H02919, Eucgr.H02927, Eucgr.H02928, Eucgr.H02929,
Eucgr.H02931, Eucgr.H02932, Eucgr.H02940, Eucgr.H02951, Eucgr.H02956, Eucgr.H02958, Eucgr.H02960, Eucgr.H02962, Eucgr.H02966, Eucgr.H02967, Eucgr.H02969, Eucgr.H02972, Eucgr.H02975, Eucgr.H02976, Eucgr.H02977, Eucgr.H02979, Eucgr.H02980, Eucgr.H02992, Eucgr.H02997, Eucgr.H03014, Eucgr.H03016, Eucgr.H03017, Eucgr.H03018, Eucgr.H03019, Eucgr.H03021,
Eucgr.H03023, Eucgr.H03025, Eucgr.H03027, Eucgr.H03028, Eucgr.H03037, Eucgr.H03039, Eucgr.H03040, Eucgr.H03057, Eucgr.H03058, Eucgr.H03059, Eucgr.H03060, Eucgr.H03062, Eucgr.H03080, Eucgr.H03081, Eucgr.H03085, Eucgr.H03090, Eucgr.H03091, Eucgr.H03092, Eucgr.H03093, Eucgr.H03095, Eucgr.H03097, Eucgr.H03101, Eucgr.H03107, Eucgr.H03109, Eucgr.H03111,
Eucgr.H03113, Eucgr.H03114, Eucgr.H03115, Eucgr.H03117, Eucgr.H03119, Eucgr.H03123, Eucgr.H03124, Eucgr.H03126, Eucgr.H03136, Eucgr.H03138, Eucgr.H03139, Eucgr.H03140, Eucgr.H03141, Eucgr.H03143, Eucgr.H03144, Eucgr.H03145, Eucgr.H03150, Eucgr.H03153, Eucgr.H03157, Eucgr.H03158, Eucgr.H03164, Eucgr.H03168, Eucgr.H03169, Eucgr.H03170, Eucgr.H03171,
Eucgr.H03174, Eucgr.H03176, Eucgr.H03177, Eucgr.H03180, Eucgr.H03183, Eucgr.H03186, Eucgr.H03187, Eucgr.H03194, Eucgr.H03206, Eucgr.H03210, Eucgr.H03217, Eucgr.H03220, Eucgr.H03221, Eucgr.H03239, Eucgr.H03252, Eucgr.H03253, Eucgr.H03254, Eucgr.H03259, Eucgr.H03261, Eucgr.H03262, Eucgr.H03263, Eucgr.H03264, Eucgr.H03265, Eucgr.H03266, Eucgr.H03269,
Eucgr.H03271, Eucgr.H03272, Eucgr.H03277, Eucgr.H03278, Eucgr.H03279, Eucgr.H03280, Eucgr.H03283, Eucgr.H03284, Eucgr.H03286, Eucgr.H03287, Eucgr.H03288, Eucgr.H03292, Eucgr.H03293, Eucgr.H03294, Eucgr.H03298, Eucgr.H03301, Eucgr.H03302, Eucgr.H03303, Eucgr.H03305, Eucgr.H03314, Eucgr.H03315, Eucgr.H03316, Eucgr.H03318, Eucgr.H03321, Eucgr.H03331,
Eucgr.H03332, Eucgr.H03338, Eucgr.H03340, Eucgr.H03342, Eucgr.H03343, Eucgr.H03344, Eucgr.H03345, Eucgr.H03346, Eucgr.H03347, Eucgr.H03350, Eucgr.H03353, Eucgr.H03355, Eucgr.H03356, Eucgr.H03357, Eucgr.H03358, Eucgr.H03359, Eucgr.H03360, Eucgr.H03362, Eucgr.H03363, Eucgr.H03368, Eucgr.H03380, Eucgr.H03383, Eucgr.H03385, Eucgr.H03387, Eucgr.H03393,
Eucgr.H03396, Eucgr.H03405, Eucgr.H03408, Eucgr.H03410, Eucgr.H03411, Eucgr.H03412, Eucgr.H03413, Eucgr.H03414, Eucgr.H03415, Eucgr.H03416, Eucgr.H03419, Eucgr.H03420, Eucgr.H03421, Eucgr.H03424, Eucgr.H03425, Eucgr.H03426, Eucgr.H03427, Eucgr.H03430, Eucgr.H03435, Eucgr.H03438, Eucgr.H03445, Eucgr.H03447, Eucgr.H03450, Eucgr.H03452, Eucgr.H03458,
Eucgr.H03459, Eucgr.H03460, Eucgr.H03462, Eucgr.H03464, Eucgr.H03468, Eucgr.H03475, Eucgr.H03478, Eucgr.H03480, Eucgr.H03481, Eucgr.H03483, Eucgr.H03484, Eucgr.H03486, Eucgr.H03487, Eucgr.H03501, Eucgr.H03509, Eucgr.H03513, Eucgr.H03520, Eucgr.H03524, Eucgr.H03526, Eucgr.H03527, Eucgr.H03531, Eucgr.H03532, Eucgr.H03534, Eucgr.H03536, Eucgr.H03537,
Eucgr.H03540, Eucgr.H03542, Eucgr.H03545, Eucgr.H03549, Eucgr.H03552, Eucgr.H03553, Eucgr.H03561, Eucgr.H03564, Eucgr.H03574, Eucgr.H03575, Eucgr.H03577, Eucgr.H03578, Eucgr.H03579, Eucgr.H03585, Eucgr.H03588, Eucgr.H03589, Eucgr.H03590, Eucgr.H03591, Eucgr.H03592, Eucgr.H03593, Eucgr.H03594, Eucgr.H03597, Eucgr.H03598, Eucgr.H03601, Eucgr.H03608,
Eucgr.H03614, Eucgr.H03624, Eucgr.H03630, Eucgr.H03635, Eucgr.H03636, Eucgr.H03637, Eucgr.H03638, Eucgr.H03639, Eucgr.H03640, Eucgr.H03641, Eucgr.H03650, Eucgr.H03651, Eucgr.H03652, Eucgr.H03659, Eucgr.H03660, Eucgr.H03661, Eucgr.H03663, Eucgr.H03664, Eucgr.H03665, Eucgr.H03682, Eucgr.H03685, Eucgr.H03693, Eucgr.H03695, Eucgr.H03696, Eucgr.H03698,
Eucgr.H03706, Eucgr.H03712, Eucgr.H03713, Eucgr.H03714, Eucgr.H03719, Eucgr.H03724, Eucgr.H03735, Eucgr.H03738, Eucgr.H03746, Eucgr.H03761, Eucgr.H03764, Eucgr.H03765, Eucgr.H03766, Eucgr.H03769, Eucgr.H03770, Eucgr.H03787, Eucgr.H03796, Eucgr.H03801, Eucgr.H03809, Eucgr.H03811, Eucgr.H03820, Eucgr.H03829, Eucgr.H03843, Eucgr.H03854, Eucgr.H03855,
Eucgr.H03856, Eucgr.H03861, Eucgr.H03863, Eucgr.H03866, Eucgr.H03867, Eucgr.H03869, Eucgr.H03870, Eucgr.H03871, Eucgr.H03872, Eucgr.H03876, Eucgr.H03877, Eucgr.H03879, Eucgr.H03880, Eucgr.H03881, Eucgr.H03882, Eucgr.H03883, Eucgr.H03886, Eucgr.H03887, Eucgr.H03889, Eucgr.H03891, Eucgr.H03894, Eucgr.H03897, Eucgr.H03898, Eucgr.H03902, Eucgr.H03906,
Eucgr.H03907, Eucgr.H03908, Eucgr.H03916, Eucgr.H03917, Eucgr.H03918, Eucgr.H03923, Eucgr.H03925, Eucgr.H03927, Eucgr.H03928, Eucgr.H03930, Eucgr.H03931, Eucgr.H03935, Eucgr.H03936, Eucgr.H03938, Eucgr.H03939, Eucgr.H03941, Eucgr.H03942, Eucgr.H03944, Eucgr.H03949, Eucgr.H03950, Eucgr.H03952, Eucgr.H03956, Eucgr.H03957, Eucgr.H03958, Eucgr.H03960,
Eucgr.H03961, Eucgr.H03965, Eucgr.H03966, Eucgr.H03968, Eucgr.H03970, Eucgr.H03974, Eucgr.H03978, Eucgr.H03992, Eucgr.H04002, Eucgr.H04021, Eucgr.H04022, Eucgr.H04023, Eucgr.H04024, Eucgr.H04025, Eucgr.H04027, Eucgr.H04029, Eucgr.H04031, Eucgr.H04032, Eucgr.H04033, Eucgr.H04034, Eucgr.H04035, Eucgr.H04036, Eucgr.H04040, Eucgr.H04041, Eucgr.H04045,
Eucgr.H04046, Eucgr.H04047, Eucgr.H04056, Eucgr.H04059, Eucgr.H04061, Eucgr.H04063, Eucgr.H04065, Eucgr.H04070, Eucgr.H04071, Eucgr.H04077, Eucgr.H04078, Eucgr.H04080, Eucgr.H04081, Eucgr.H04082, Eucgr.H04083, Eucgr.H04086, Eucgr.H04087, Eucgr.H04089, Eucgr.H04092, Eucgr.H04094, Eucgr.H04095, Eucgr.H04096, Eucgr.H04097, Eucgr.H04099, Eucgr.H04100,
Eucgr.H04102, Eucgr.H04105, Eucgr.H04107, Eucgr.H04110, Eucgr.H04111, Eucgr.H04118, Eucgr.H04121, Eucgr.H04122, Eucgr.H04124, Eucgr.H04128, Eucgr.H04132, Eucgr.H04136, Eucgr.H04138, Eucgr.H04139, Eucgr.H04140, Eucgr.H04141, Eucgr.H04149, Eucgr.H04150, Eucgr.H04153, Eucgr.H04154, Eucgr.H04156, Eucgr.H04158, Eucgr.H04161, Eucgr.H04178, Eucgr.H04180,
Eucgr.H04184, Eucgr.H04186, Eucgr.H04196, Eucgr.H04197, Eucgr.H04205, Eucgr.H04206, Eucgr.H04207, Eucgr.H04208, Eucgr.H04210, Eucgr.H04212, Eucgr.H04213, Eucgr.H04214, Eucgr.H04215, Eucgr.H04217, Eucgr.H04218, Eucgr.H04219, Eucgr.H04224, Eucgr.H04226, Eucgr.H04227, Eucgr.H04228, Eucgr.H04232, Eucgr.H04233, Eucgr.H04235, Eucgr.H04240, Eucgr.H04253,
Eucgr.H04256, Eucgr.H04257, Eucgr.H04259, Eucgr.H04262, Eucgr.H04264, Eucgr.H04288, Eucgr.H04289, Eucgr.H04295, Eucgr.H04296, Eucgr.H04298, Eucgr.H04299, Eucgr.H04302, Eucgr.H04304, Eucgr.H04307, Eucgr.H04308, Eucgr.H04312, Eucgr.H04313, Eucgr.H04314, Eucgr.H04316, Eucgr.H04318, Eucgr.H04319, Eucgr.H04325, Eucgr.H04326, Eucgr.H04329, Eucgr.H04330,
Eucgr.H04332, Eucgr.H04334, Eucgr.H04335, Eucgr.H04337, Eucgr.H04338, Eucgr.H04340, Eucgr.H04341, Eucgr.H04355, Eucgr.H04362, Eucgr.H04364, Eucgr.H04375, Eucgr.H04377, Eucgr.H04378, Eucgr.H04382, Eucgr.H04383, Eucgr.H04384, Eucgr.H04385, Eucgr.H04386, Eucgr.H04389, Eucgr.H04391, Eucgr.H04399, Eucgr.H04401, Eucgr.H04402, Eucgr.H04408, Eucgr.H04409,
Eucgr.H04415, Eucgr.H04417, Eucgr.H04418, Eucgr.H04421, Eucgr.H04422, Eucgr.H04426, Eucgr.H04430, Eucgr.H04431, Eucgr.H04435, Eucgr.H04439, Eucgr.H04440, Eucgr.H04441, Eucgr.H04442, Eucgr.H04444, Eucgr.H04445, Eucgr.H04448, Eucgr.H04451, Eucgr.H04455, Eucgr.H04463, Eucgr.H04468, Eucgr.H04470, Eucgr.H04471, Eucgr.H04473, Eucgr.H04474, Eucgr.H04475,
Eucgr.H04478, Eucgr.H04482, Eucgr.H04484, Eucgr.H04486, Eucgr.H04494, Eucgr.H04496, Eucgr.H04499, Eucgr.H04501, Eucgr.H04502, Eucgr.H04504, Eucgr.H04513, Eucgr.H04522, Eucgr.H04532, Eucgr.H04533, Eucgr.H04538, Eucgr.H04540, Eucgr.H04542, Eucgr.H04547, Eucgr.H04548, Eucgr.H04549, Eucgr.H04550, Eucgr.H04552, Eucgr.H04561, Eucgr.H04564, Eucgr.H04568,
Eucgr.H04573, Eucgr.H04600, Eucgr.H04602, Eucgr.H04604, Eucgr.H04608, Eucgr.H04609, Eucgr.H04616, Eucgr.H04617, Eucgr.H04621, Eucgr.H04624, Eucgr.H04629, Eucgr.H04631, Eucgr.H04633, Eucgr.H04635, Eucgr.H04638, Eucgr.H04639, Eucgr.H04644, Eucgr.H04645, Eucgr.H04652, Eucgr.H04653, Eucgr.H04654, Eucgr.H04655, Eucgr.H04656, Eucgr.H04661, Eucgr.H04662,
Eucgr.H04664, Eucgr.H04665, Eucgr.H04669, Eucgr.H04674, Eucgr.H04677, Eucgr.H04679, Eucgr.H04684, Eucgr.H04685, Eucgr.H04686, Eucgr.H04690, Eucgr.H04691, Eucgr.H04693, Eucgr.H04694, Eucgr.H04699, Eucgr.H04702, Eucgr.H04703, Eucgr.H04704, Eucgr.H04705, Eucgr.H04707, Eucgr.H04708, Eucgr.H04712, Eucgr.H04715, Eucgr.H04717, Eucgr.H04719, Eucgr.H04721,
Eucgr.H04728, Eucgr.H04731, Eucgr.H04736, Eucgr.H04737, Eucgr.H04739, Eucgr.H04742, Eucgr.H04745, Eucgr.H04748, Eucgr.H04750, Eucgr.H04752, Eucgr.H04753, Eucgr.H04770, Eucgr.H04776, Eucgr.H04779, Eucgr.H04781, Eucgr.H04782, Eucgr.H04783, Eucgr.H04787, Eucgr.H04807, Eucgr.H04808, Eucgr.H04813, Eucgr.H04814, Eucgr.H04815, Eucgr.H04824, Eucgr.H04828,
Eucgr.H04829, Eucgr.H04831, Eucgr.H04837, Eucgr.H04838, Eucgr.H04841, Eucgr.H04842, Eucgr.H04845, Eucgr.H04851, Eucgr.H04853, Eucgr.H04857, Eucgr.H04858, Eucgr.H04866, Eucgr.H04869, Eucgr.H04870, Eucgr.H04871, Eucgr.H04880, Eucgr.H04883, Eucgr.H04885, Eucgr.H04893, Eucgr.H04894, Eucgr.H04903, Eucgr.H04904, Eucgr.H04907, Eucgr.H04914, Eucgr.H04916,
Eucgr.H04917, Eucgr.H04920, Eucgr.H04922, Eucgr.H04927, Eucgr.H04928, Eucgr.H04929, Eucgr.H04930, Eucgr.H04934, Eucgr.H04940, Eucgr.H04941, Eucgr.H04944, Eucgr.H04945, Eucgr.H04946, Eucgr.H04947, Eucgr.H04948, Eucgr.H04951, Eucgr.H04959, Eucgr.H04960, Eucgr.H04961, Eucgr.H04962, Eucgr.H04963, Eucgr.H04965, Eucgr.H04966, Eucgr.H04968, Eucgr.H04969,
Eucgr.H04971, Eucgr.H04975, Eucgr.H04980, Eucgr.H04987, Eucgr.H04990, Eucgr.H04993, Eucgr.H04994, Eucgr.H04995, Eucgr.H05000, Eucgr.H05001, Eucgr.H05003, Eucgr.H05007, Eucgr.H05009, Eucgr.H05012, Eucgr.H05015, Eucgr.H05031, Eucgr.H05035, Eucgr.H05038, Eucgr.H05040, Eucgr.H05050, Eucgr.H05051, Eucgr.H05053, Eucgr.H05054, Eucgr.H05056, Eucgr.H05059,
Eucgr.H05062, Eucgr.H05065, Eucgr.H05067, Eucgr.H05068, Eucgr.H05069, Eucgr.H05070, Eucgr.H05074, Eucgr.H05076, Eucgr.H05077, Eucgr.H05079, Eucgr.H05081, Eucgr.H05084, Eucgr.H05086, Eucgr.H05087, Eucgr.H05089, Eucgr.H05090, Eucgr.H05097, Eucgr.H05103, Eucgr.H05104, Eucgr.H05109, Eucgr.H05114, Eucgr.H05115, Eucgr.H05116, Eucgr.H05117, Eucgr.H05133,
Eucgr.H05140, Eucgr.H05143, Eucgr.H05148, Eucgr.H05149, Eucgr.I00004, Eucgr.I00007, Eucgr.I00008, Eucgr.I00009, Eucgr.I00013, Eucgr.I00014, Eucgr.I00015, Eucgr.I00018, Eucgr.I00019, Eucgr.I00022, Eucgr.I00029, Eucgr.I00030, Eucgr.I00036, Eucgr.I00037, Eucgr.I00038, Eucgr.I00040, Eucgr.I00047, Eucgr.I00050, Eucgr.I00054, Eucgr.I00055, Eucgr.I00056,
Eucgr.I00066, Eucgr.I00068, Eucgr.I00076, Eucgr.I00079, Eucgr.I00084, Eucgr.I00088, Eucgr.I00090, Eucgr.I00092, Eucgr.I00095, Eucgr.I00097, Eucgr.I00098, Eucgr.I00099, Eucgr.I00114, Eucgr.I00116, Eucgr.I00117, Eucgr.I00122, Eucgr.I00126, Eucgr.I00127, Eucgr.I00130, Eucgr.I00131, Eucgr.I00140, Eucgr.I00143, Eucgr.I00149, Eucgr.I00158, Eucgr.I00159
